L-arginine biosynthesis in Microcaecilia unicolor

Class: Amino-acid biosynthesis. Proteins placed by automatic annotation (unreviewed entries).

Sub-pathway: L-arginine from L-ornithine and carbamoyl phosphate
Step 2 of 3: argininosuccinate synthase (EC 6.3.4.5). Genes: ASS1 (A0A6P7YL03)
  L-citrulline + L-aspartate + ATP = 2-(N(omega)-L-arginino)succinate + AMP + diphosphate + H(+) [RHEA:10932]
